Carbohydrate metabolism > starch metabolism > biosynthesis > starch synthase activities > starch synthase (SSII)
Brassica rapa, MapMan bin assignment (PLAZA 5.0)

Identifier: 3.2.2.4.2
Parent bin: Carbohydrate metabolism > starch metabolism > biosynthesis > starch synthase activities

Genes assigned to this bin (1):
- BraA05t23179Z
